# Cobalamin transport and metabolism - Neodiprion virginianus
KEGG pathway nvg04980
Organism: Neodiprion virginianus (Eukaryotes > Animals > Insects > Hymenoptera)
Projected from a reference pathway through KEGG orthologs, so not all of it need apply to this organism.
Only part of this genome's gene assignments is listed here.
Class: Organismal Systems > Digestive system

[Interactions and regulation (reference wiring, genes placed by orthology)]
Key: -> activation, -| inhibition, => induced expression, =| repressed expression, --- binding, -+- dissociation, ..> indirect effect, -/- lost interaction, ... state change.
124306783 [ZNF143_76] --- Hcf
124305280 [MMAB] -> Cob(II)alamin (binding/association)
Cob(II)alamin --- 124299961 [MMADHC]
Cob(II)alamin -> 124299961 [MMADHC] (binding/association)
124299961 [MMADHC] ... Cob(II)alamin

[Genes]
124305280: cob(I)alamin adenosyltransferase [K00798; EC 2.5.1.17]
Prx2 (124310114): peroxiredoxin 1 [K13279; EC 1.11.1.24]
Hcf (124306454): host cell factor 1 [K14966]
124306783: zinc finger protein 143-like isoform X1 [K20828]
124299961: cobalamin trafficking protein CblD [K26006]
